Organism: Chamaesiphon minutus PCC 6605, genome GCF_000317145.1 (Cyanobacteriota); 5 of 11 orthologous groups of one pathway present.

- ThiC, 4-amino-2-methyl-5-hydroxymethylpyrimidine (HMP) synthase ThiC (COG0422; EC 4.1.99.17): CHA6605_RS17030 (WP_015160650.1, 459 aa)
- ThiS, Sulfur carrier protein ThiS (COG2104): CHA6605_RS13875 (WP_041549352.1, 70 aa)
- ThiE, Thiamine monophosphate synthase (COG0352; EC 2.5.1.3): CHA6605_RS13870 (WP_015160072.1, 352 aa)
- ThiH, 2-iminoacetate synthase ThiH (COG1060; EC 4.1.99.19): CHA6605_RS01120 (WP_051038633.1, 396 aa), CHA6605_RS15210 (WP_015160321.1, 316 aa)
- ThiL, Thiamine monophosphate kinase (COG0611; EC 2.7.4.16): CHA6605_RS28360 (WP_086936356.1, 346 aa)
Not found in this genome: ThiD (COG0351), ThiI (COG0301), ThiG (COG2022), ThiM (COG2145), ThiN (COG1564), ThiR (COG1992)

Pathway or system: Thiamine biosynthesis.
